One subsystem of EMBL GEMs Anaerococcus provencensis 9402080, a genome-scale metabolic model of Anaerococcus provencensis 9402080: 69 reactions and 84 genes.
The model file names no subsystems; reactions are grouped by the subsystem or pathway that their identifiers have in BiGG, VMH, KEGG or MetaCyc, so a group may be only a fragment of its pathway.

reaction | equation | compartment | EC | gene rule | PMID
2 Phosphoglycolate transport inout via proton symport | H+ [extracellular space] + 2-Phosphoglycolate [extracellular space] ⇌ 2-Phosphoglycolate [cytosol] + H+ [cytosol] | several | - | - | -
3  AMP transport inout via proton symport | 3'-AMP [extracellular space] + H+ [extracellular space] ⇌ H+ [cytosol] + 3'-AMP [cytosol] | several | - | - | -
3  CMP transport in via proton symport | 3'-cmp [extracellular space] + H+ [extracellular space] ⇌ H+ [cytosol] + 3'-cmp [cytosol] | several | - | - | -
Guanosine 3  phsophate transport inout via proton symport | 3'-GMP [extracellular space] + H+ [extracellular space] ⇌ H+ [cytosol] + 3'-GMP [cytosol] | several | - | - | -
3  UMP transport in via proton symport | 3'-UMP [extracellular space] + H+ [extracellular space] ⇌ H+ [cytosol] + 3'-UMP [cytosol] | several | - | - | -
5 Methylthio D ribose transport inout via proton symport | 5-Methylthio-D-ribose [extracellular space] + H+ [extracellular space] ⇌ 5-Methylthio-D-ribose [cytosol] + H+ [cytosol] | several | - | - | -
L arabinitol transport via passive diffusion | L Arabinitol [extracellular space] ⇌ L Arabinitol [cytosol] | several | - | - | -
4 aminobenzoate extracellular to cytosol | 4-Aminobenzoate [extracellular space] ⇌ 4-Aminobenzoate [cytosol] | several | - | - | -
N-Acetyl-D-glucosamine transport via PEP:Pyr PTS | Phosphoenolpyruvate [cytosol] + N-Acetyl-D-glucosamine [extracellular space] → N-Acetyl-D-glucosamine 6-phosphate [cytosol] + Pyruvate [cytosol] | several | - | WP_044565260.1 and WP_044566268.1 and WP_044566269.1 | -
L-arabinose transport via proton symport | L-Arabinose [extracellular space] + H+ [extracellular space] ⇌ L-Arabinose [cytosol] + H+ [cytosol] | several | - | WP_044565788.1 | -
Calcium efflux  via ABC system | ATP [cytosol] + Calcium [cytosol] + H2O [cytosol] → ADP [cytosol] + H+ [cytosol] + Phosphate [cytosol] + Calcium [extracellular space] | several | 3.6.3, 3.6.3.8 | WP_044565814.1 | -
Cadmium transport out via ABC system | ATP [cytosol] + Cadmium [cytosol] + H2O [cytosol] → ADP [cytosol] + H+ [cytosol] + Phosphate [cytosol] + Cadmium [extracellular space] | several | 3.6.3.46 | WP_044566584.1 | -
Choline sulfate transport in via ABC system | ATP [cytosol] + H2O [cytosol] + Choline sulfate [extracellular space] → ADP [cytosol] + H+ [cytosol] + Phosphate [cytosol] + Choline sulfate [cytosol] | several | - | - | -
Copper export via ATPase | ATP [cytosol] + Cu2+ [cytosol] + H2O [cytosol] → ADP [cytosol] + H+ [cytosol] + Phosphate [cytosol] + Cu2+ [extracellular space] | several | 3.6.3.4 | WP_044565424.1 or WP_044566172.1 | -
L cystine transport via ABC system | ATP [cytosol] + H2O [cytosol] + L-Cystathionine [extracellular space] → ADP [cytosol] + L-Cystathionine [cytosol] + H+ [cytosol] + Phosphate [cytosol] | several | - | - | -
Dihydroxyacetone transport via facilitated diffusion | Dihydroxyacetone [extracellular space] ⇌ Dihydroxyacetone [cytosol] | several | - | - | -
Dipeptide transport via ABC system  cgly | ATP [cytosol] + H2O [cytosol] + Cys-Gly [extracellular space] → ADP [cytosol] + Cys-Gly [cytosol] + H+ [cytosol] + Phosphate [cytosol] | several | - | - | -
Iron (II) transport via ABC system | ATP [cytosol] + H2O [cytosol] + Fe2+ [extracellular space] → ADP [cytosol] + Fe2+ [cytosol] + H+ [cytosol] + Phosphate [cytosol] | several | - | WP_044566229.1 or WP_044566700.1 or (WP_044566334.1 and WP_084593722.1) or (WP_044566698.1 and WP_044566700.1) | -
Iron (III) transport via ABC system | ATP [cytosol] + H2O [cytosol] + Fe3+ [extracellular space] → ADP [cytosol] + Fe3+ [cytosol] + H+ [cytosol] + Phosphate [cytosol] | several | 3.6.3.30 | WP_044566334.1 and WP_084593722.1 | -
Folate transport via proton simport | H+ [extracellular space] + Folate [extracellular space] ⇌ H+ [cytosol] + Folate [cytosol] | several | - | - | -
D-fructose transport via PEP:Pyr PTS | Phosphoenolpyruvate [cytosol] + D-Fructose [extracellular space] → D-Fructose 1-phosphate [cytosol] + Pyruvate [cytosol] | several | - | WP_044565156.1 or WP_044566274.1 or (WP_044566268.1 and WP_044566269.1 and WP_044566274.1) | -
D-galactose transport via ABC system | ATP [cytosol] + H2O [cytosol] + D-Galactose [extracellular space] → ADP [cytosol] + D-Galactose [cytosol] + H+ [cytosol] + Phosphate [cytosol] | several | 3.6.3.17 | WP_044565196.1 and WP_044565198.1 and WP_044565199.1 | -
Galactarate transport in via proton symport | H+ [extracellular space] + D Galactarate [extracellular space] → H+ [cytosol] + D Galactarate [cytosol] | several | - | - | -
D-glucosamine transport via PEP:Pyr PTS | Phosphoenolpyruvate [cytosol] + D-Glucosamine [extracellular space] → D-Glucosamine 6-phosphate [cytosol] + Pyruvate [cytosol] | several | - | (WP_044565260.1 and WP_044566268.1 and WP_044566269.1) or (WP_044565916.1 and WP_044565917.1 and WP_044565918.1 and WP_044566268.1 and WP_044566269.1) | -
D gluconate transport via proton symport | H+ [extracellular space] + D Gluconate [extracellular space] → H+ [cytosol] + D Gluconate [cytosol] | several | - | WP_044565055.1 | -
D-gluconate transport via proton symport, reversible | D-Gluconate [extracellular space] + H+ [extracellular space] ⇌ D-Gluconate [cytosol] + H+ [cytosol] | several | - | WP_044565003.1 or WP_044565055.1 | -
D-glucose transport via PEP:Pyr PTS | Phosphoenolpyruvate [cytosol] + D-Glucose [extracellular space] → D-Glucose 6-phosphate [cytosol] + Pyruvate [cytosol] | several | - | (WP_044566268.1 and WP_044566269.1 and WP_084593730.1) or (WP_044565916.1 and WP_044565917.1 and WP_044565918.1 and WP_044566268.1 and WP_044566269.1) | -
L-glutamate transport via ABC system | ATP [cytosol] + H2O [cytosol] + L-Glutamate [extracellular space] → ADP [cytosol] + L-Glutamate [cytosol] + H+ [cytosol] + Phosphate [cytosol] | several | 3.6.3.21 | WP_044565682.1 and WP_044565683.1 | -
L glutamate transport via proton symport  reversible | L-Glutamate [extracellular space] + H+ [extracellular space] ⇌ L-Glutamate [cytosol] + H+ [cytosol] | several | - | WP_044565120.1 or WP_044565238.1 or WP_044566667.1 or WP_044567491.1 | -
Na+/glutamate symport | L-Glutamate [extracellular space] + Sodium [extracellular space] → L-Glutamate [cytosol] + Sodium [cytosol] | several | - | WP_044565120.1 or WP_044566667.1 | -
Sn-Glycerol 3-phosphate transport via ABC system | ATP [cytosol] + H2O [cytosol] + Glycerol 3-phosphate [extracellular space] → ADP [cytosol] + Glycerol 3-phosphate [cytosol] + H+ [cytosol] + Phosphate [cytosol] | several | 3.6.3.20 | WP_044565123.1 and WP_044565744.1 and WP_084593745.1 | -
Glycerol transport via uniport (facilitated diffusion) | Glycerol [extracellular space] → Glycerol [cytosol] | several | - | WP_044567324.1 | -
L histidine reversible transport via proton symport | H+ [extracellular space] + L-Histidine [extracellular space] ⇌ H+ [cytosol] + L-Histidine [cytosol] | several | - | - | -
Ydroxyphenylacetate transport in via proton symporter | H+ [extracellular space] + 4-Hydroxyphenylacetate [extracellular space] ⇌ H+ [cytosol] + 4-Hydroxyphenylacetate [cytosol] | several | - | - | -
L isoleucine reversible transport via proton symport | H+ [extracellular space] + L-Isoleucine [extracellular space] ⇌ H+ [cytosol] + L-Isoleucine [cytosol] | several | - | WP_044565143.1 or WP_044566005.1 | -
Potassium ABC transporter | ATP [cytosol] + H2O [cytosol] + Potassium [extracellular space] → ADP [cytosol] + H+ [cytosol] + Potassium [cytosol] + Phosphate [cytosol] | several | 3.6.3.12 | WP_044565988.1 and WP_044565989.1 and WP_044565990.1 | -
Lactose transport via PEP:Pyr PTS | Phosphoenolpyruvate [cytosol] + Lactose [extracellular space] → Pyruvate [cytosol] + Lactose-6-phosphate [cytosol] | several | - | WP_044565204.1 and WP_044565205.1 | -
L leucine reversible transport via proton symport | H+ [extracellular space] + L-Leucine [extracellular space] ⇌ H+ [cytosol] + L-Leucine [cytosol] | several | - | WP_044565143.1 or WP_044566005.1 | -
L-leucine transport in via sodium symport | L-Leucine [periplasm] + Sodium [periplasm] ⇌ L-Leucine [cytosol] + Sodium [cytosol] | several | - | WP_044565143.1 | -
Maltose transport via ABC system | ATP [cytosol] + H2O [cytosol] + Maltose [extracellular space] → ADP [cytosol] + H+ [cytosol] + Maltose [cytosol] + Phosphate [cytosol] | several | 3.6.3.19 | WP_044565392.1 and WP_044565837.1 and WP_044565838.1 | -
Maltose transport via PEP:Pyr PTS | Phosphoenolpyruvate [cytosol] + Maltose [extracellular space] → Maltose 6'-phosphate [cytosol] + Pyruvate [cytosol] | several | - | WP_044566268.1 and WP_044566269.1 and WP_044567724.1 | -
D-mannose transport via PEP:Pyr PTS | Phosphoenolpyruvate [cytosol] + D-Mannose [extracellular space] → D-Mannose 6-phosphate [cytosol] + Pyruvate [cytosol] | several | - | WP_044565233.1 or (WP_044565233.1 and WP_044566268.1 and WP_044566269.1) or (WP_044565916.1 and WP_044565917.1 and WP_044565918.1 and WP_044566268.1 and WP_044566269.1) | -
L-methionine transport via ABC system | ATP [cytosol] + H2O [cytosol] + L-Methionine [extracellular space] → ADP [cytosol] + H+ [cytosol] + L-Methionine [cytosol] + Phosphate [cytosol] | several | - | WP_044565656.1 and WP_044565658.1 and WP_044565660.1 | -
Magnesium transport in/out via permease (no H+) | Magnesium [extracellular space] → Magnesium [cytosol] | several | - | WP_044565648.1 | -
Manganese transport via ABC system | ATP [cytosol] + H2O [cytosol] + Mn2+ [extracellular space] → ADP [cytosol] + H+ [cytosol] + Mn2+ [cytosol] + Phosphate [cytosol] | several | 3.6.3.35 | WP_044565755.1 or (WP_044565342.1 and WP_044565343.1 and WP_044565345.1 and WP_044565346.1) | -
Molybdate transport via ABC system | ATP [cytosol] + H2O [cytosol] + Molybdate [extracellular space] → ADP [cytosol] + H+ [cytosol] + Molybdate [cytosol] + Phosphate [cytosol] | several | 3.6.3.29 | WP_044566063.1 and WP_044566064.1 and WP_049944457.1 | -
Nitrate transport in via proton symport | H+ [extracellular space] + Nitrate [extracellular space] → H+ [cytosol] + Nitrate [cytosol] | several | - | - | -
Ornithine transport in via proton symport | H+ [extracellular space] + L Ornithine [extracellular space] → H+ [cytosol] + L Ornithine [cytosol] | several | - | - | -
L phenylalanine reversible transport via proton symport | H+ [extracellular space] + L-Phenylalanine [extracellular space] ⇌ H+ [cytosol] + L-Phenylalanine [cytosol] | several | - | - | -
Phosphate transport via ABC system | ATP [cytosol] + H2O [cytosol] + Phosphate [extracellular space] → ADP [cytosol] + H+ [cytosol] + 2 Phosphate [cytosol] | several | 3.6.3.27 | WP_084593793.1 | -
Phosphate transport in/out via three Na+ symporter | 3 Sodium [extracellular space] + Phosphate [extracellular space] → 3 Sodium [cytosol] + Phosphate [cytosol] | several | - | WP_044565754.1 | -
Raffinose transport in via proton symport | H+ [extracellular space] + Raffinose [extracellular space] → H+ [cytosol] + Raffinose [cytosol] | several | - | - | -
Riboflavin transport in via proton symport | H+ [extracellular space] + Riboflavin [extracellular space] → H+ [cytosol] + Riboflavin [cytosol] | several | - | WP_044565903.1 | -
Ferredoxin:NAD oxidoreductase ( 2 protons traslocation) | 3 H+ [cytosol] + NAD+ [cytosol] + Ferredoxin (reduced form 4:2) [cytosol] → NADH [cytosol] + 2 H+ [extracellular space] + Ferredoxin (oxidized form 4:2) [cytosol] | several | - | WP_044565478.1 and WP_044565479.1 and WP_044565481.1 and WP_044565482.1 and WP_044565483.1 and WP_044565485.1 | -
Spermidine transport via ABC system | ATP [cytosol] + H2O [cytosol] + Spermidine [extracellular space] → ADP [cytosol] + H+ [cytosol] + Phosphate [cytosol] + Spermidine [cytosol] | several | 3.6.3.31 | WP_044565695.1 and WP_044565696.1 and WP_044565698.1 and WP_044566373.1 | -
Sulfur diffusion | Sulfur [extracellular space] ⇌ Sulfur [cytosol] | several | - | none (spontaneous) | -
Sucrose transport via PEP:Pyr PTS | Phosphoenolpyruvate [cytosol] + Sucrose [extracellular space] → Pyruvate [cytosol] + Sucrose 6-phosphate [cytosol] | several | - | WP_044566290.1 or (WP_044565330.1 and WP_044566268.1 and WP_044566269.1) | -
Taurine transport via ABC system | ATP [cytosol] + H2O [cytosol] + Taurine [extracellular space] → ADP [cytosol] + H+ [cytosol] + Phosphate [cytosol] + Taurine [cytosol] | several | 3.6.3.36 | WP_044567594.1 and WP_044567597.1 and WP_049944499.1 | -
Thymine transport inout via proton symport | H+ [extracellular space] + Thymine [extracellular space] ⇌ H+ [cytosol] + Thymine [cytosol] | several | - | - | -
L tryptophan reversible transport via proton symport | H+ [extracellular space] + L-Tryptophan [extracellular space] ⇌ H+ [cytosol] + L-Tryptophan [cytosol] | several | - | - | -
L tyrosine reversible transport via proton symport | H+ [extracellular space] + L-Tyrosine [extracellular space] ⇌ H+ [cytosol] + L-Tyrosine [cytosol] | several | - | - | -
Uracil transport in via proton symport | H+ [extracellular space] + Uracil [extracellular space] → H+ [cytosol] + Uracil [cytosol] | several | - | WP_044565119.1 | -
Urate permease | H+ [extracellular space] + Urate [extracellular space] ⇌ H+ [cytosol] + Urate [cytosol] | several | - | - | -
L valine reversible transport via proton symport | H+ [extracellular space] + L-Valine [extracellular space] ⇌ H+ [cytosol] + L-Valine [cytosol] | several | - | WP_044565143.1 or WP_044566005.1 | -
Xanthine transport in via proton symport | H+ [extracellular space] + Xanthine [extracellular space] → H+ [cytosol] + Xanthine [cytosol] | several | - | WP_044566077.1 | -
D-xylose transport via ABC system | ATP [cytosol] + H2O [cytosol] + D-Xylose [extracellular space] → ADP [cytosol] + H+ [cytosol] + Phosphate [cytosol] + D-Xylose [cytosol] | several | - | WP_044565215.1 and WP_084593728.1 and WP_084593733.1 | -
Zinc transport via ABC system | ATP [cytosol] + H2O [cytosol] + Zinc [extracellular space] → ADP [cytosol] + H+ [cytosol] + Phosphate [cytosol] + Zinc [cytosol] | several | 3.6.3.5 | WP_044565755.1 | -
Cobalt transport via ABC system | ATP [cytosol] + H2O [cytosol] + Co2+ [extracellular space] → ADP [cytosol] + Co2+ [cytosol] + H+ [cytosol] + Phosphate [cytosol] | several | - | WP_044567309.1 and WP_044567310.1 and WP_044567311.1 | -
Cobalt (Co+2) transport via diffusion (extracellular to cytoplasm) | Co2+ [cytosol] ⇌ Co2+ [extracellular space] | several | - | - | -

Subsystem: Transport